# Selenocompound metabolism - Psychroflexus sp. ALD_RP9
KEGG pathway psyd00450
Organism: Psychroflexus sp. ALD_RP9 (Prokaryotes > Bacteria > Bacteroidota > Psychroflexus)
Genes are placed on KEGG's reference pathway by orthology. The organism may not use every step.
Only part of this genome's gene assignments is listed here.
Class: Metabolism > Metabolism of other amino acids

Reactions:
* L-Selenocysteine => L-Alanine + Hydrogen selenide. L-Selenocysteine + Reduced acceptor <=> Hydrogen selenide + L-Alanine + Acceptor (R03599, EC 4.4.1.16). Catalysed by cysteine desulfurase / selenocysteine lyase: IMZ30_04475.
* Selenate => Adenylyl selenate. ATP + Selenate <=> Diphosphate + Adenylyl selenate (R04929, EC 2.7.7.4). Catalysed by sulfate adenylyltransferase subunit 1: IMZ30_03530; sulfate adenylyltransferase subunit 2: cysD (IMZ30_03535).
* L-Selenocystathionine => Selenohomocysteine. L-Selenocystathionine + H2O <=> Selenohomocysteine + Ammonia + Pyruvate (R04941, EC 4.4.1.13). Catalysed by cysteine-S-conjugate beta-lyase: IMZ30_05780.
* L-Selenomethionine => Methaneselenol. L-Selenomethionine + H2O <=> Methaneselenol + Ammonia + 2-Oxobutanoate (R04770, EC 4.4.1.11). Catalysed by methionine-gamma-lyase: IMZ30_10805.
* L-Selenomethionine => Selenomethionyl-tRNA(Met). ATP + L-Selenomethionine + tRNA(Met) <=> AMP + Diphosphate + Selenomethionyl-tRNA(Met) (R04773, EC 6.1.1.10). Catalysed by methionyl-tRNA synthetase: metG (IMZ30_04980).
* Selenite => Hydrogen selenide. Hydrogen selenide + 3 NADP+ + 3 H2O <=> Selenite + 3 NADPH + 5 H+ (R03596, EC 1.8.1.9). Catalysed by thioredoxin reductase (NADPH): trxB (IMZ30_01555), IMZ30_06940.
* Methylselenic acid => Methaneselenol. 2 NADPH + 2 H+ + Methylselenic acid <=> 2 NADP+ + 2 H2O + Methaneselenol (R09372, EC 1.8.1.9). Catalysed by thioredoxin reductase (NADPH): trxB, IMZ30_06940.
